Cell wall organisation > pectin > modification and degradation > polygalacturonase activities > polygalacturonase (QRT3)
Citrus clementina, MapMan bin assignment (PLAZA 5.0)

Identifier: 21.3.5.1.2
Parent bin: Cell wall organisation > pectin > modification and degradation > polygalacturonase activities

Genes assigned to this bin (4):
LOC18047597 LOC18050865 LOC18035005 LOC18050864
